# CCKAR
Organism: Macaca mulatta

Ligands in cell-cell communication lists:
1. CCK: listed by ConnectomeDB2025; inferred from the human pair; PMID 10400673, 10595537, 11300760, 9006937, 9603948